Iron-sulfur cluster biosynthesis in Formivibrio citricus

Class: Cofactor biosynthesis. Proteins placed by automatic annotation (unreviewed entries).

Member: cysteine desulfurase (EC 2.8.1.7). Genes: iscS (SAMN05660284_02120, A0A1I5BAB8)
  (sulfur carrier)-H + L-cysteine = (sulfur carrier)-SH + L-alanine [RHEA:43892]
